# External stimuli response > light > UV-B light > photoreceptor (UVR8)

Organism: Trifolium pratense
Source: MapMan bin assignment (PLAZA 5.0)

Genes assigned to this bin (2):
- TPR.G33573
- TPR.G37360

Identifier: 26.1.3.1
Parent bin: External stimuli response > light > UV-B light
